Organism: Clostridium senegalense. Proteins placed by automatic annotation (unreviewed entries).

Sub-pathway: UDP-N-acetyl-alpha-D-glucosamine from N-acetyl-alpha-D-glucosamine 1-phosphate
Step 1 of 1: UDP-N-acetylglucosamine diphosphorylase (EC 2.7.7.23); glucosamine-1-phosphate N-acetyltransferase (EC 2.3.1.157). Genes: glmU (G3M99_12695, A0A6M0H502)
  N-acetyl-alpha-D-glucosamine 1-phosphate + UTP + H(+) = UDP-N-acetyl-alpha-D-glucosamine + diphosphate [RHEA:13509]
  alpha-D-glucosamine 1-phosphate + acetyl-CoA = N-acetyl-alpha-D-glucosamine 1-phosphate + CoA + H(+) [RHEA:13725]

Pathway: UDP-N-acetyl-alpha-D-glucosamine biosynthesis (nucleotide-sugar biosynthesis) in Clostridium senegalense.
